Organism: Sphingopyxis lindanitolerans. Proteins placed by automatic annotation (unreviewed entries).

Sub-pathway: (R)-pantoate from 3-methyl-2-oxobutanoate
Step 1 of 2: 3-methyl-2-oxobutanoate hydroxymethyltransferase (EC 2.1.2.11). Genes: panB (CVO77_06850, A0A2S8B787)
  (6R)-5,10-methylene-5,6,7,8-tetrahydrofolate + 3-methyl-2-oxobutanoate + H2O = 2-dehydropantoate + (6S)-5,6,7,8-tetrahydrofolate [RHEA:11824]

Sub-pathway: (R)-pantothenate from (R)-pantoate and beta-alanine
Step 1 of 1: pantoate--beta-alanine ligase (AMP-forming) (EC 6.3.2.1). Genes: panC (CVO77_11510, A0A2S8B9H8)
  (R)-pantoate + beta-alanine + ATP = (R)-pantothenate + AMP + diphosphate + H(+) [RHEA:10912]

Pathway: (R)-pantothenate biosynthesis (cofactor biosynthesis) in Sphingopyxis lindanitolerans.
